Lipopolysaccharide biosynthesis in Cognatilysobacter lacus

Class: Bacterial outer membrane biogenesis. Proteins placed by automatic annotation (unreviewed entries).

Member: 3-deoxy-8-phosphooctulonate synthase (EC 2.5.1.55). Genes: kdsA (FW784_02925, A0A5D8Z815)
  D-arabinose 5-phosphate + phosphoenolpyruvate + H2O = 3-deoxy-alpha-D-manno-2-octulosonate-8-phosphate + phosphate [RHEA:14053]
Member: Kdo2-lipid IVA acyltransferase (EC 2.3.1.241). Genes: lpxL (FW784_09160, A0A5D8Z2X6)
  an alpha-Kdo-(2->4)-alpha-Kdo-(2->6)-lipid IVA + a fatty acyl-[ACP] = an alpha-Kdo-(2->4)-alpha-Kdo-(2->6)-(acyl)-lipid IVA + holo-[ACP] [RHEA:69396]
